A KEGG organism pathway
Organism: Agrilutibacter terrestris (Prokaryotes > Bacteria > other Gammaproteobacteria > Agrilutibacter)
Genes are placed on KEGG's reference pathway by orthology. The organism may not use every step.

## Genes
* dnaQ (H8B22_02010): DNA polymerase III subunit epsilon [K02342; EC 2.7.7.7]
* dnaE (H8B22_12220): DNA polymerase III subunit alpha [K02337; EC 2.7.7.7]
* dnaX (H8B22_01945): DNA polymerase III subunit gamma/tau [K02343; EC 2.7.7.7]
* H8B22_01835: DNA polymerase III subunit delta' [K02341; EC 2.7.7.7]
* H8B22_12120: DNA polymerase III subunit delta [K02340; EC 2.7.7.7]
* H8B22_04025: DNA polymerase III subunit chi [K02339; EC 2.7.7.7]
* dnaN (H8B22_07250): DNA polymerase III subunit beta [K02338; EC 2.7.7.7]
* H8B22_00580: replicative DNA helicase [K02314; EC 5.6.2.3]
* H8B22_06290: DNA primase [K02316; EC 2.7.7.101]
* ssb (H8B22_02515): single-stranded DNA-binding protein [K03111]
* rnhA (H8B22_02015): ribonuclease HI [K03469; EC 3.1.26.4]
* H8B22_12245: ribonuclease HII [K03470; EC 3.1.26.4]
* polA (H8B22_08485): DNA polymerase I [K02335; EC 2.7.7.7]
* ligA (H8B22_00930): NAD-dependent DNA ligase LigA [K01972; EC 6.5.1.2]

Name of this pathway: DNA replication - Agrilutibacter terrestris
KEGG pathway lsx03030
Class: Genetic Information Processing > Replication and repair

A complex network of interacting proteins and enzymes is required for DNA replication. Generally, DNA replication follows a multistep enzymatic pathway. At the DNA replication fork, a DNA helicase (DnaB or MCM complex) precedes the DNA synthetic machinery and unwinds the duplex parental DNA in cooperation with the SSB or RPA. On the leading strand, replication occurs continuously in a 5 to 3 direction, whereas on the lagging strand, DNA replication occurs discontinuously by synthesis and joining of short Okazaki fragments. In prokaryotes, the leading strand replication apparatus consists of a DNA polymerase (pol III core), a sliding clamp (beta), and a clamp loader (gamma delta complex). The DNA primase (DnaG) is needed to form RNA primers. Normally, during replication of the lagging-strand DNA template, an RNA primer is removed either by an RNase H or by the 5 to 3 exonuclease activity of DNA pol I, and the DNA ligase joins the Okazaki fragments. In eukaryotes, three DNA polymerases (alpha, delta, and epsilon) have been identified. DNA primase forms a permanent complex with DNA polymerase alpha. PCNA and RFC function as a clamp and a clamp loader. FEN 1 and RNase H1 remove the RNA from the Okazaki fragments and DNA ligase I joins the DNA.
